Propanoyl-CoA degradation in Methylobacterium gnaphalii

Class: Metabolic intermediate metabolism. Proteins placed by automatic annotation (unreviewed entries).

Sub-pathway: succinyl-CoA from propanoyl-CoA
Step 1 of 3: propionyl-CoA carboxylase (EC 6.4.1.3). Genes: pccA (MGN01_12780, A0A512JHN9)
  propanoyl-CoA + hydrogencarbonate + ATP = (S)-methylmalonyl-CoA + ADP + phosphate + H(+) [RHEA:23720]
